Organism: Lentithecium fluviatile CBS 122367. Proteins placed by automatic annotation (unreviewed entries).

Member: acyl-CoA oxidase (EC 1.3.3.6). Genes: K458DRAFT_424121 (A0A6G1IH81), K458DRAFT_288648 (A0A6G1JK57)
  a 2,3-saturated acyl-CoA + O2 = a (2E)-enoyl-CoA + H2O2 [RHEA:38959]

Pathway: peroxisomal fatty acid beta-oxidation (lipid metabolism) in Lentithecium fluviatile CBS 122367.
